Prephenate biosynthesis in Salinomyces thailandicus

Class: Metabolic intermediate biosynthesis. Proteins placed by automatic annotation (unreviewed entries).

Sub-pathway: prephenate from chorismate
Step 1 of 1: chorismate mutase (EC 5.4.99.5). Genes: B0A50_00556 (A0A4U0UDX4)
  chorismate = prephenate [RHEA:13897]
